Organism: Eucalyptus grandis
Source: MapMan bin assignment (PLAZA 5.0)

Genes assigned to this bin (3):
- LOC104442261 (4-hydroxyphenylpyruvate dioxygenase)
- LOC104442242 (4-hydroxyphenylpyruvate dioxygenase)
- LOC104442253 (4-hydroxyphenylpyruvate dioxygenase)

MapMan bin: Redox homeostasis > tocopherol biosynthesis > 4-hydroxyphenylpyruvate dioxygenase (HPPD)
Identifier: 10.6.2
Parent bin: Redox homeostasis > tocopherol biosynthesis
